Organism: Micromonas commoda
Source: MapMan bin assignment (PLAZA 5.0)

Essential co-factor components (2):
MCO12G378, MCO07G215

Regulatory co-factor components (6):
MCO15G237, MCO15G583, MCO15G294, MCO11G451, MCO13G181, MCO14G140

MapMan bin: RNA biosynthesis > organelle machinery > RNA polymerase activities > plastid-encoded RNA polymerase (PEP) complex
Identifier: 15.6.1.2
Parent bin: RNA biosynthesis > organelle machinery > RNA polymerase activities
Child terms with annotated genes: RNA biosynthesis > organelle machinery > RNA polymerase activities > plastid-encoded RNA polymerase (PEP) complex > essential co-factor components (2); RNA biosynthesis > organelle machinery > RNA polymerase activities > plastid-encoded RNA polymerase (PEP) complex > regulatory co-factor components (6)
